Myo-inositol degradation into D-glucuronate in Fregata magnificens

Class: Polyol metabolism. Proteins placed by automatic annotation (unreviewed entries).

Sub-pathway: D-glucuronate from myo-inositol
Step 1 of 1: inositol oxygenase (EC 1.13.99.1). Genes: Miox (FREMAG_R10678, A0A850WRF9)
  myo-inositol + O2 = D-glucuronate + H2O + H(+) [RHEA:23696]
